DTTP biosynthesis in Syncephalastrum racemosum

Class: Pyrimidine metabolism. Proteins placed by automatic annotation (unreviewed entries).

Member: thymidylate synthase (EC 2.1.1.45). Genes: BCR43DRAFT_519708 (A0A1X2HS00)
  dUMP + (6R)-5,10-methylene-5,6,7,8-tetrahydrofolate = 7,8-dihydrofolate + dTMP [RHEA:12104]
